protein > targeting > mitochondria;stress > abiotic > heat
Chlamydomonas reinhardtii, MapMan bin assignment (MapMan 3, JGI v5.5)

Parent bin: protein > targeting > mitochondria;stress > abiotic

Genes assigned to this bin (1):
- CHLRE_09g396363v5 (uncharacterized protein)
